S-adenosyl-L-methionine biosynthesis in Candidatus Symbiobacter mobilis CR

Class: Amino-acid biosynthesis. Proteins placed by automatic annotation (unreviewed entries).

Sub-pathway: S-adenosyl-L-methionine from L-methionine
Step 1 of 1: methionine adenosyltransferase (EC 2.5.1.6). Genes: metK (Cenrod_1248, U5N7S0)
  L-methionine + ATP + H2O = S-adenosyl-L-methionine + phosphate + diphosphate [RHEA:21080]
